Molybdopterin biosynthesis in Anaerohalosphaera lusitana ST-NAGAB-D1

Genome GCF_002007645.1 (Planctomycetota); 1 of 12 orthologous groups present.

- ThiF, Molybdopterin biosynthesis adenylyltransferase (COG0476; EC 2.7.7.80): STSP2_RS09135 (WP_146661976.1, 216 aa), STSP2_RS11910 (WP_205847887.1, 295 aa)
Not found in this genome: ModA (COG0725), ModB (COG4149), ModC (COG4148), MoaA (COG2896), MoaC (COG0315), MoaE (COG0314), MoaD (COG1977), MobA (COG0746), MobB (COG1763), MoeA (COG0303), MoaB (COG0521)
